Organism: Erigeron canadensis
Source: MapMan bin assignment (PLAZA 5.0)

Genes assigned to this bin (4):
ECA232G2618, ECA233G3927, ECA234G0038, ECA234G1296

MapMan bin: RNA biosynthesis > transcriptional regulation > AP2/ERF  transcription factor superfamily > transcription factor (AP2-RAV)
Identifier: 15.5.7.5
Parent bin: RNA biosynthesis > transcriptional regulation > AP2/ERF  transcription factor superfamily
